Phenylpropanoid biosynthesis, initial reactions

Organism: Oryza glaberrima
Source: Plant Reactome R-OGL-1119582; GO: coumarin biosynthetic process (GO:0009805)

Inferred computationally, by protein orthology, from the curated rice pathway; names of forms and residue numbers follow that pathway's proteins.

Part of: Secondary metabolism

Steps in order:

Step 1: Phenylalanine ammonia-lyase
Inputs: L-Phe
Outputs: NH3 + trans-cinnamate
Takes place in: cytosol
Catalyst: phenylalanine ammonia-lyase, phenylalanine ammonia-lyase activity (EC 4.3.1.24)
Where:
  L-Phe = L-phenylalanine zwitterion
  trans-cinnamate = trans-cinnamic acid
  phenylalanine ammonia-lyase = any of LOC127770505, LOC127763090, LOC127764562, LOC127772145, LOC127764519, LOC127761514, ORGLA12G0122600, LOC127774730
Follows, from another pathway: aromatic amino acid transferase (in Phenylalanine biosynthesis I)
Next: step 2

Step 2: Trans-cinnamate 4-monooxygenase
Inputs: trans-cinnamate + O2 + NADPH + H+
Outputs: H2O + NADP+ + 4-coumarate
Takes place in: cytosol
Catalyst: LOC127773908, trans-cinnamate 4-monooxygenase activity (EC 1.14.14.91)
Where:
  4-coumarate = trans-4-coumaric acid

Participating genes (9): LOC127761514, LOC127763090, LOC127764519, LOC127764562, LOC127770505, LOC127772145, LOC127773908, LOC127774730, ORGLA12G0122600